A KEGG organism pathway
Organism: Sphaerodactylus townsendi (Townsend's least gecko) (Eukaryotes > Animals > Reptiles > Squamata)
Derived from the reference map by orthology, which does not show that the pathway is active here.

Reaction sequence 1:
1) D-Mannose => D-Mannose 6-phosphate. ATP + D-Mannose <=> ADP + D-Mannose 6-phosphate (R01326, EC 2.7.1.1). Catalysed by hexokinase: 125441829, 125437545, HK3 (125427802).
2) D-Mannose 6-phosphate <=> D-Mannose 1-phosphate (R01818, EC 5.4.2.8). Catalysed by phosphomannomutase: PMM1 (125434401), PMM2 (125431892).
3) D-Mannose 1-phosphate => GDP-mannose. GTP + D-Mannose 1-phosphate <=> Diphosphate + GDP-mannose (R00885, EC 2.7.7.13). Catalysed by mannose-1-phosphate guanylyltransferase: GMPPB (125430288), GMPPA (125426965).

Reaction sequence 2:
1) GDP-mannose => GDP-4-dehydro-6-deoxy-D-mannose. GDP-mannose <=> GDP-4-dehydro-6-deoxy-D-mannose + H2O (R00888, EC 4.2.1.47). Catalysed by GDPmannose 4,6-dehydratase: GMDS (125439105).
2) GDP-4-dehydro-6-deoxy-D-mannose => GDP-L-fucose. GDP-L-fucose + NADP+ <=> GDP-4-dehydro-6-deoxy-D-mannose + NADPH + H+ (R05692, EC 1.1.1.271). Catalysed by GDP-L-fucose synthase: GFUS (125425333).

Further reactions:
  D-Fructose 6-phosphate <=> D-Mannose 6-phosphate. D-Mannose 6-phosphate <=> D-Fructose 6-phosphate (R00772, EC 5.3.1.8). Catalysed by mannose-6-phosphate isomerase: MPI (125424431).
  D-Fructose => D-Fructose 6-phosphate. ATP + D-Fructose <=> ADP + D-Fructose 6-phosphate (R00760, EC 2.7.1.1). Catalysed by hexokinase: 125441829, 125437545, HK3.
  D-Fructose 6-phosphate => D-Fructose 1,6-bisphosphate. ATP + D-Fructose 6-phosphate <=> ADP + D-Fructose 1,6-bisphosphate (R00756, EC 2.7.1.11). Catalysed by 6-phosphofructokinase 1: PFKP (125441245), 125430305, PFKL (125437880).
  D-Fructose 1,6-bisphosphate => D-Fructose 6-phosphate. D-Fructose 1,6-bisphosphate + H2O <=> D-Fructose 6-phosphate + Orthophosphate (R00762, EC 3.1.3.11). Catalysed by fructose-1,6-bisphosphatase I: 125436040, 125437219.
  D-Fructose 1,6-bisphosphate <=> D-Glyceraldehyde 3-phosphate. D-Fructose 1,6-bisphosphate <=> Glycerone phosphate + D-Glyceraldehyde 3-phosphate (R01068, EC 4.1.2.13). Catalysed by fructose-bisphosphate aldolase, class I: ALDOC (125445774), ALDOB (125437171), ALDOA (125444670).
  D-Glyceraldehyde 3-phosphate <=> Glycerone phosphate (R01015, EC 5.3.1.1). Catalysed by triosephosphate isomerase (TIM): TPI1 (125436540).
  beta-D-Fructose 2,6-bisphosphate => D-Fructose 6-phosphate. beta-D-Fructose 2,6-bisphosphate + H2O <=> D-Fructose 6-phosphate + Orthophosphate (R00763, EC 3.1.3.46). Catalysed by 6-phosphofructo-2-kinase / fructose-2,6-biphosphatase 3: PFKFB3 (125435307); fructose-2,6-bisphosphatase: TIGAR (125443839); 6-phosphofructo-2-kinase / fructose-2,6-biphosphatase 1: PFKFB1 (125429705); 6-phosphofructo-2-kinase / fructose-2,6-biphosphatase 2: PFKFB2 (125433793); 6-phosphofructo-2-kinase / fructose-2,6-biphosphatase 4: PFKFB4 (125428257).
  D-Fructose => D-Fructose 1-phosphate. ATP + D-Fructose <=> ADP + D-Fructose 1-phosphate (R00866, EC 2.7.1.3). Catalysed by ketohexokinase: KHK (125443646).
  D-Fructose 1-phosphate <=> Glycerone phosphate + D-Glyceraldehyde (R02568, EC 4.1.2.13). Catalysed by fructose-bisphosphate aldolase, class I: ALDOC, ALDOB, ALDOA.
  D-Glyceraldehyde => D-Glyceraldehyde 3-phosphate. ATP + D-Glyceraldehyde <=> ADP + D-Glyceraldehyde 3-phosphate (R01059, EC 2.7.1.28). Catalysed by triose/dihydroxyacetone kinase / FAD-AMP lyase (cyclizing): TKFC (125426790).
  beta-D-Fructose 2,6-bisphosphate => beta-D-Fructose 6-phosphate. beta-D-Fructose 2,6-bisphosphate + H2O <=> beta-D-Fructose 6-phosphate + Orthophosphate (R02731, EC 3.1.3.46). Catalysed by 6-phosphofructo-2-kinase / fructose-2,6-biphosphatase 3: PFKFB3; fructose-2,6-bisphosphatase: TIGAR.
  D-Sorbitol <=> D-Fructose. D-Sorbitol + NAD+ <=> D-Fructose + NADH + H+ (R00875, EC 1.1.1.14). Catalysed by L-iditol 2-dehydrogenase: SORD (125424593).
  D-Sorbitol <=> alpha-D-Glucose. D-Sorbitol + NADP+ <=> alpha-D-Glucose + NADPH + H+ (R01787, EC 1.1.1.21). Catalysed by aldehyde reductase: 125434742, 125435128, 125435911.
  L-Fucose => L-Fucose 1-phosphate. ATP + L-Fucose <=> ADP + L-Fucose 1-phosphate (R03161, EC 2.7.1.52). Catalysed by fucokinase: FCSK (125443260).
  L-Fucose 1-phosphate <=> GDP-L-fucose. GTP + L-Fucose 1-phosphate <=> Diphosphate + GDP-L-fucose (R01951, EC 2.7.7.30). Catalysed by fucose-1-phosphate guanylyltransferase: FPGT (125433036).
  L-Fuconate => 2-Dehydro-3-deoxy-L-fuconate. L-Fuconate <=> 2-Dehydro-3-deoxy-L-fuconate + H2O (R03688, EC 4.2.1.68). Catalysed by L-fuconate dehydratase: ENOSF1 (125439225).

Compounds on the reference map, across all species:
D-Fructose 6-phosphate; D-Fructose; GDP-mannose; Glycerone phosphate; D-Glyceraldehyde 3-phosphate; D-Mannose; (S)-Lactate; L-Sorbose; alpha-D-Glucose; D-Mannose 6-phosphate; GDP-L-fucose; D-Fructose 1,6-bisphosphate; Mannitol; (S)-Lactaldehyde; Mannan; L-Rhamnose; D-Glyceraldehyde; D-Mannose 1-phosphate; D-Mannitol 1-phosphate; beta-D-Fructose 2,6-bisphosphate; D-Sorbitol; L-Rhamnulose; GDP-D-mannuronate; L-Fucose; D-Fructose 1-phosphate; Sorbitol 6-phosphate; L-Fuculose 1-phosphate; L-Rhamnulose 1-phosphate; GDP-4-dehydro-6-deoxy-D-mannose; Fructan; D-Allose; L-Fuconate; L-Fuculose; (Alginate)n; L-Rhamnonate; L-Rhamnofuranose; 1,4-beta-D-Mannan; Sorbose 1-phosphate; D-Allose 6-phosphate; GDP-6-deoxy-D-talose; L-Fucose 1-phosphate; L-Rhamnono-1,4-lactone; GDP-6-deoxy-D-mannose; beta-D-Fructose 2-phosphate; 2-Dehydro-3-deoxy-L-fuconate; 2-Dehydro-3-deoxy-L-rhamnonate; (beta-D-Mannuronate)n; Oligouronide with 4-deoxy-alpha-L-erythro-hex-4-enopyranuronosyl group; ADP-mannose; 2-(alpha-D-Mannosyl)-3-phosphoglycerate; 2-O-(alpha-D-Mannosyl)-D-glycerate; L-Fucono-1,5-lactone; D-Allulose 6-phosphate; 2,4-Diketo-3-deoxy-L-fuconate; beta-L-Fucopyranose

This pathway is Fructose and mannose metabolism - Sphaerodactylus townsendi (Townsend's least gecko).
KEGG pathway stow00051
Class: Metabolism > Carbohydrate metabolism

Modules complete in this genome:
  GDP-L-Fuc biosynthesis, GDP-Man => GDP-L-Fuc (M01016)
  GDP-Man biosynthesis, Man => GDP-Man (M01015)
  GDP-Man biosynthesis, Fru-6P => GDP-Man (M01000)

Related pathways:
  Glycolysis / Gluconeogenesis; Galactose metabolism; Ascorbate and aldarate metabolism; N-Glycan biosynthesis; Amino sugar and nucleotide sugar metabolism; Pyruvate metabolism
